L-valine biosynthesis in Sporolactobacillus nakayamae

Class: Amino-acid biosynthesis. Proteins placed by automatic annotation (unreviewed entries).

Sub-pathway: L-valine from pyruvate
Step 1 of 4: acetolactate synthase (EC 2.2.1.6). Genes: SAMN02982927_00894 (A0A1I2PPH2), SAMN02982927_02370 (A0A1I2TUG0)
  2 pyruvate + H(+) = (2S)-2-acetolactate + CO2 [RHEA:25249]
Step 2 of 4: ketol-acid reductoisomerase (NADP(+)) (EC 1.1.1.86); ketol-acid reductoisomerase [NAD(P)(+)] (EC 1.1.1.383). Genes: ilvC (SAMN02982927_00892, A0A1I2PNT2)
  (2R)-2,3-dihydroxy-3-methylbutanoate + NADP(+) = (2S)-2-acetolactate + NADPH + H(+) [RHEA:22068]
  (2R,3R)-2,3-dihydroxy-3-methylpentanoate + NADP(+) = (S)-2-ethyl-2-hydroxy-3-oxobutanoate + NADPH + H(+) [RHEA:13493]
Step 3 of 4: dihydroxy-acid dehydratase (EC 4.2.1.9). Genes: ilvD (SAMN02982927_01075, A0A1I2QD47)
  (2R,3R)-2,3-dihydroxy-3-methylpentanoate = (S)-3-methyl-2-oxopentanoate + H2O [RHEA:27694]
  (2R)-2,3-dihydroxy-3-methylbutanoate = 3-methyl-2-oxobutanoate + H2O [RHEA:24809]
Step 4 of 4: branched-chain-amino-acid transaminase (EC 2.6.1.42). Genes: SAMN02982927_03172 (A0A1I2VMR2)
  L-isoleucine + 2-oxoglutarate = (S)-3-methyl-2-oxopentanoate + L-glutamate [RHEA:24801]
  L-leucine + 2-oxoglutarate = 4-methyl-2-oxopentanoate + L-glutamate [RHEA:18321]
  L-valine + 2-oxoglutarate = 3-methyl-2-oxobutanoate + L-glutamate [RHEA:24813]
Step 4 of 4: branched-chain-amino-acid transaminase (EC 2.6.1.42). Genes: ilvE (SAMN02982927_00142, A0A1I2N323)
  L-valine + 2-oxoglutarate = 3-methyl-2-oxobutanoate + L-glutamate [RHEA:24813]
  L-leucine + 2-oxoglutarate = 4-methyl-2-oxopentanoate + L-glutamate [RHEA:18321]
  L-isoleucine + 2-oxoglutarate = (S)-3-methyl-2-oxopentanoate + L-glutamate [RHEA:24801]
